Receptor: Pgant35A
Organism: Drosophila melanogaster
Protein name: Polypeptide N-acetylgalactosaminyltransferase 35A

Ligands in cell-cell communication lists:
- BthD (Selenoprotein BthD): listed by FlyPhoneDB2; other; low rank; prediction
- Drs (Drosomycin): listed by FlyPhoneDB2; other; low rank; prediction